GMP biosynthesis via salvage pathway in Marivivens niveibacter

Class: Purine metabolism. Proteins placed by automatic annotation (unreviewed entries).

Sub-pathway: GMP from guanine
Step 1 of 1: hypoxanthine phosphoribosyltransferase (EC 2.4.2.8); xanthine phosphoribosyltransferase (EC 2.4.2.22). Genes: gpt (BVC71_11680, A0A251WWZ4)
  IMP + diphosphate = hypoxanthine + 5-phospho-alpha-D-ribose 1-diphosphate [RHEA:17973]
  GMP + diphosphate = guanine + 5-phospho-alpha-D-ribose 1-diphosphate [RHEA:25424]
  XMP + diphosphate = xanthine + 5-phospho-alpha-D-ribose 1-diphosphate [RHEA:10800]
